Motor proteins - Triticum aestivum (bread wheat)
KEGG pathway taes04814
Organism: Triticum aestivum (bread wheat) (Eukaryotes > Plants > Monocots > Grass family)
Projected from a reference pathway through KEGG orthologs, so not all of it need apply to this organism.
Class: Cellular Processes > Cell motility

Genes:
123043813: dynein light chain LC6, flagellar outer arm-like [K10418]
123058588: dynein light chain LC6, flagellar outer arm-like [K10418]
123078052: dynein light chain 1, cytoplasmic-like [K10418]
123060979: dynein light chain 1, cytoplasmic-like [K10418]
123130925: dynein light chain LC6, flagellar outer arm-like [K10418]
123045682: uncharacterized protein LOC123045682 [K10418]
123189448: uncharacterized protein LOC123189448 [K10418]
123168536: dynein light chain LC6, flagellar outer arm-like [K10418]
123151228: dynein light chain LC6, flagellar outer arm-like [K10418]
123169663: dynein light chain LC6, flagellar outer arm-like [K10418]
123083223: dynein light chain LC6, flagellar outer arm-like [K10418]
123083228: dynein light chain LC6, flagellar outer arm-like [K10418]
123116752: dynein light chain LC6, flagellar outer arm-like [K10418]
123065692: dynein light chain LC6, flagellar outer arm-like [K10418]
123100080: dynein light chain LC6, flagellar outer arm-like [K10418]
123137130: dynein 11 kDa light chain, flagellar outer arm-like [K10418]
123138155: dynein light chain 1, cytoplasmic-like [K10418]
123069563: dynein light chain 1, cytoplasmic-like [K10418]
123088127: dynein light chain LC6, flagellar outer arm-like [K10418]
123053556: uncharacterized protein LOC123053556 [K10418]
123141763: dynein light chain 1, cytoplasmic-like [K10418]
123041792: dynein light chain 1, cytoplasmic-like [K10418]
123144652: dynein 11 kDa light chain, flagellar outer arm-like [K10418]
123074774: dynein light chain LC6, flagellar outer arm-like [K10418]
123185268: dynein light chain LC6, flagellar outer arm-like [K10418]
123043744: F-actin-capping protein subunit alpha-like isoform X1 [K10364]
123187541: F-actin-capping protein subunit alpha-like [K10364]
123051606: F-actin-capping protein subunit alpha-like [K10364]
123097382: probable F-actin-capping protein subunit beta [K10365]
123086009: probable F-actin-capping protein subunit beta [K10365]
123092173: probable F-actin-capping protein subunit beta [K10365]
123044457: tubulin alpha-1 chain [K07374]
100049054: tubulin alpha-1 chain [K07374]
100049036: tubulin alpha-3 chain [K07374]
100049037: tubulin alpha-2 chain [K07374]
100049038: tubulin alpha-2 chain [K07374]
123064212: tubulin alpha chain [K07374]
123085153: tubulin alpha-2 chain [K07374]
100049039: tubulin alpha-1 chain [K07374]
100049035: tubulin alpha-3 chain [K07374]
123122988: tubulin alpha-1 chain-like [K07374]
123105185: tubulin alpha-2 chain-like [K07374]
123141536: tubulin alpha chain isoform X1 [K07374]
123090935: tubulin alpha-3 chain [K07374]
TUBA (543387): tubulin alpha chain [K07374]
123092948: tubulin alpha-2 chain-like [K07374]
123093905: tubulin beta-2 chain-like [K07375]
543261: tubulin beta-5 chain [K07375]
123095632: tubulin beta-8 chain-like [K07375]
543258: tubulin beta-2 chain [K07375]
123113513: tubulin beta-4 chain [K07375]
123149111: tubulin beta-3 chain-like [K07375]
123038379: tubulin beta-1 chain-like isoform X1 [K07375]
123062345: tubulin beta-2 chain [K07375]
123132419: tubulin beta-3 chain [K07375]
123132824: tubulin beta-1 chain [K07375]
123168888: tubulin beta-3 chain-like [K07375]
123064370: uncharacterized protein LOC123064370 isoform X1 [K07375]
123099112: tubulin beta-2 chain-like [K07375]
123136498: tubulin beta-3 chain-like [K07375]
123102397: tubulin beta-1 chain-like isoform X1 [K07375]
123102400: uncharacterized protein LOC123102400 isoform X1 [K07375]
123137750: tubulin beta-5 chain [K07375]
123156491: tubulin beta-3 chain-like [K07375]
123087340: tubulin beta-8 chain [K07375]
543260: tubulin beta-4 chain [K07375]
123070672: uncharacterized protein LOC123070672 isoform X1 [K07375]
123071115: tubulin beta chain [K07375]
123105255: tubulin beta-4 chain-like [K07375]
123105434: tubulin beta-6 chain-like isoform X1 [K07375]
543257: tubulin beta-1 chain [K07375]
543262: tubulin beta-8 chain [K07375]
123106070: tubulin beta-2 chain [K07375]
123182447: tubulin beta-5 chain [K07375]
123055669: tubulin beta-1 chain-like [K07375]
543473: tubulin beta-3 chain [K07375]
123113327: tubulin gamma-2 chain [K10389]
123038203: tubulin gamma-2 chain-like [K10389]
123180579: tubulin gamma-2 chain [K10389]
123111460: kinesin-like protein KIN-5A [K10398]
123166251: kinesin-like protein KIN-5C [K10398]
123188397: kinesin-like protein KIN-5A [K10398]
123097865: kinesin-like protein KIN-5B isoform X1 [K10398]
123153010: kinesin-like protein KIN-5C [K10398]
123085483: kinesin-like protein KIN-5B [K10398]
123120572: kinesin-like protein KIN-5A [K10398]
123155942: kinesin-like protein KIN-5C [K10398]
123103259: kinesin-like protein KIN-5A [K10398]
123180138: kinesin-like protein KIN-5A [K10398]
123106880: kinesin-like protein KIN-5A [K10398]
123092561: kinesin-like protein KIN-5B [K10398]
123128594: kinesin-like protein KIN-7D, chloroplastic [K11498]
123145717: kinesin-like protein KIN-7D, chloroplastic [K11498]
123165378: kinesin-like protein KIN-7D, chloroplastic isoform X1 [K11498]
123112087: kinesin-like protein KIN-7I [K11498]
123045499: kinesin-like protein KIN-7E, chloroplastic [K11498]
123046155: kinesin-like protein KIN-7F [K11498]
123113379: kinesin-like protein KIN-7A [K11498]
123132132: kinesin-like protein KIN-7A [K11498]
123189247: kinesin-like protein KIN-7E, chloroplastic isoform X1 [K11498]
123189928: kinesin-like protein KIN-7F isoform X1 [K11498]
123150906: kinesin-like protein KIN-7D, chloroplastic [K11498]
123048501: kinesin-like protein KIN-7K, chloroplastic isoform X1 [K11498]
123136160: kinesin-like protein KIN-7A isoform X1 [K11498]
123121617: kinesin-like protein KIN-7I [K11498]
123137784: kinesin-like protein KIN-7C [K11498]
123103858: kinesin-like protein KIN-7I isoform X1 [K11498]
123122273: kinesin-like protein KIN-7J [K11498]
123138465: kinesin-like protein KIN-7D, chloroplastic [K11498]
123053347: kinesin-like protein KIN-7E, chloroplastic isoform X1 [K11498]
123104510: kinesin-like protein KIN-7J [K11498]
123122896: kinesin-like protein KIN-7A [K11498]
123159409: kinesin-like protein KIN-7D, chloroplastic [K11498]
123181294: kinesin-like protein KIN-7K, chloroplastic isoform X1 [K11498]
123054040: kinesin-like protein KIN-7F [K11498]
123105089: kinesin-like protein KIN-7A [K11498]
123124955: kinesin-like protein KIN-7K, chloroplastic isoform X1 [K11498]
123143672: kinesin-like protein KIN-7A [K11498]
123127860: kinesin-like protein KIN-7C [K11498]
123144956: kinesin-like protein KIN-7C [K11498]
123053253: kinesin-like protein KIN-7L [K11498]
123097347: kinesin-like protein KIN-7L [K11498]
123061414: kinesin-like protein KIN-8A [K26157]
123070071: kinesin-like protein KIN-8A [K26157]
123078526: kinesin-like protein KIN-8A [K26157]
123105178: kinesin-like protein KIN-8B [K26157]
123122985: kinesin-like protein KIN-8B [K26157]
123113463: kinesin-like protein KIN-8B [K26157]
123059012: kinesin-like protein KIN-10C [K10403]
123129820: uncharacterized protein LOC123129820 [K10403]
123148986: kinesin-like protein KIN-10B [K10403]
123170312: kinesin-like protein KIN-10B isoform X1 [K10403]
123135942: kinesin-like protein KIN-10C [K10403]
123139263: uncharacterized protein LOC123139263 [K10403]
123088668: kinesin-like protein KIN-10B isoform X1 [K10403]
123182259: kinesin-like protein KIN-10C [K10403]
123044045: kinesin-like protein KIN-12E isoform X1 [K10400]
123187802: kinesin-like protein KIN-12E isoform X1 [K10400]
123045244: kinesin-like protein KIN-12A isoform X1 [K10400]
123188986: kinesin-like protein KIN-12A isoform X1 [K10400]
123113334: kinesin-like protein KIN-12G [K10400]
123115749: kinesin-like protein KIN-12F [K10400]
123119329: kinesin-like protein KIN-12C [K10400]
123119569: kinesin-like protein KIN-12F isoform X1 [K10400]
123102150: kinesin-like protein KIN-12C [K10400]
123102379: kinesin-like protein KIN-12F isoform X1 [K10400]
123051923: kinesin-like protein KIN-12E isoform X1 [K10400]
123053078: kinesin-like protein KIN-12A isoform X1 [K10400]
123122847: kinesin-like protein KIN-12G [K10400]
123105039: kinesin-like protein KIN-12G [K10400]
123110284: kinesin-like protein KIN-12C [K10400]
123110558: kinesin-like protein KIN-12F [K10400]
123061178: kinesin-like protein KIN-13A isoform X1 [K10393]
123078257: kinesin-like protein KIN-13A [K10393]
123078608: kinesin-like protein KIN-13B [K10393]
123061536: kinesin-like protein KIN-13B [K10393]
123113162: kinesin-like protein KIN-13A [K10393]
123191561: kinesin-like protein KIN-13A [K10393]
123069787: kinesin-like protein KIN-13A [K10393]
123180553: kinesin-like protein KIN-13A [K10393]
123070174: kinesin-like protein KIN-13B [K10393]
123078073: kinesin-like protein KIN-14B [K10405; EC 5.6.1.4]
123061001: kinesin-like protein KIN-14B isoform X1 [K10405; EC 5.6.1.4]
123045655: kinesin-like protein KIN-14N [K10405; EC 5.6.1.4]
123189418: kinesin-like protein KIN-14N [K10405; EC 5.6.1.4]
123046864: kinesin-like protein KIN-14H [K10405; EC 5.6.1.4]
123114164: serine/arginine repetitive matrix protein 1-like isoform X1 [K10405; EC 5.6.1.4]
123190555: kinesin-like protein KIN-14H [K10405; EC 5.6.1.4]
123069590: kinesin-like protein KIN-14B [K10405; EC 5.6.1.4]
123087768: serine/arginine repetitive matrix protein 1-like isoform X1 [K10405; EC 5.6.1.4]
123053527: kinesin-like protein KIN-14N [K10405; EC 5.6.1.4]
123123656: serine/arginine repetitive matrix protein 1-like isoform X1 [K10405; EC 5.6.1.4]
123054704: kinesin-like protein KIN-14H [K10405; EC 5.6.1.4]
123110800: kinesin-like protein KIN-14Q [K10406]
123077989: kinesin-like protein KIN-14A isoform X1 [K10406]
123094082: kinesin-like protein KIN-14E [K10406]
123165968: kinesin-like protein KIN-14M [K10406]
123060923: kinesin-like protein KIN-14A isoform X1 [K10406]
123147977: kinesin-like protein KIN-14M isoform X1 [K10406]
123045714: kinesin-like protein KIN-14F [K10406]
123061939: kinesin-like protein KIN-14C isoform X1 [K10406]
123079046: kinesin-like protein KIN-14C isoform X1 [K10406]
123096849: kinesin-like protein KIN-14P [K10406]
123131916: kinesin-like protein KIN-14J isoform X1 [K10406]
123189485: kinesin-like protein KIN-14F [K10406]
123097706: kinesin-like protein KIN-14F [K10406]
123063530: kinesin-like protein KIN-14K [K10406]
123099266: kinesin-like protein KIN-14E isoform X1 [K10406]
123119302: kinesin-like protein KIN-14R [K10406]
123119798: kinesin-like protein KIN-14Q [K10406]
123085640: kinesin-like protein KIN-14F [K10406]
123102120: kinesin-like protein KIN-14R [K10406]
123102616: kinesin-like protein KIN-14Q [K10406]
123137007: kinesin-like protein KIN-14D isoform X1 [K10406]
123086213: kinesin-like protein KIN-14P isoform X1 [K10406]
123069491: kinesin-like protein KIN-14A isoform X1 [K10406]
123140671: kinesin-like protein KIN-14K [K10406]
123053588: kinesin-like protein KIN-14F isoform X1 [K10406]
123070634: kinesin-like protein KIN-14C [K10406]
123090339: kinesin-like protein KIN-14E [K10406]
123090343: kinesin-like protein KIN-14E [K10406]
123181930: kinesin-like protein KIN-14J [K10406]
123054863: kinesin-like protein KIN-14J isoform X1 [K10406]
123106207: kinesin-like protein KIN-14E isoform X1 [K10406]
123182670: kinesin-like protein KIN-14K isoform X1 [K10406]
123091603: kinesin-like protein KIN-14P [K10406]
123144453: kinesin-like protein KIN-14D isoform X1 [K10406]
123162690: kinesin-like protein KIN-14M isoform X1 [K10406]
123092387: kinesin-like protein KIN-14F [K10406]
123127366: kinesin-like protein KIN-14D [K10406]
123128609: protein OPAQUE1-like [K10357]
123145738: protein OPAQUE1-like [K10357]
123044548: myosin-3-like [K10357]
123128987: myosin-6-like [K10357]
123146168: myosin-8-like [K10357]
123078464: myosin-17-like isoform X1 [K10357]
123078812: myosin-17-like isoform X1 [K10357]
123148028: uncharacterized protein LOC123148028 isoform X1 [K10357]
543045: myosin-3 [K10357]
123061358: myosin-17-like isoform X1 [K10357]
123061729: myosin-17-like isoform X1 [K10357]
123113305: myosin-12-like isoform X1 [K10357]
123148603: myosin-11-like [K10357]
123047057: myosin-6-like [K10357]
123114484: myosin-6-like isoform X1 [K10357]
123064853: myosin-17-like [K10357]
123180038: myosin-12-like isoform X1 [K10357]
123052399: myosin-3-like [K10357]
123087441: myosin-6-like isoform X1 [K10357]
123138486: protein OPAQUE1-like [K10357]
123070362: myosin-17-like isoform X1 [K10357]
123122514: myosin-8-like [K10357]
123122816: myosin-12-like isoform X1 [K10357]
123139864: myosin-6-like [K10357]
123181269: myosin-8-like [K10357]
123105011: myosin-12-like [K10357]
123142339: myosin-17-like isoform X1 [K10357]
123123983: myosin-6-like isoform X1 [K10357]
123182801: myosin-17-like [K10357]
123162717: myosin-11-like [K10357]
123164281: myosin-11-like [K10357]
123111117: actin-3-like [K10355]
123095909: actin-1 [K10355]
123079869: actin-7-like [K10355]
123114174: actin-3 [K10355]
123062711: actin-7-like [K10355]
123048645: actin-2 [K10355]
542814: actin-7 [K10355]
123119001: actin-1-like [K10355]
123101898: actin-1-like [K10355]
123120107: actin-3-like [K10355]
123102963: actin-3-like [K10355]
123179078: actin [K10355]
123179877: actin-97-like [K10355]
123087081: actin-1-like [K10355]
123103657: actin-97-like [K10355]
123138941: actin-52-like [K10355]
543120: actin-3 [K10355]
123181307: actin-2 [K10355]
123123661: actin-3 [K10355]
123182166: actin-7 [K10355]
123071529: actin-7-like [K10355]
123090883: actin-1 [K10355]
123124811: actin-2 [K10355]
123057740: actin-7 [K10355]
123110037: actin-1-like [K10355]
123185737: actin-97-like [K10355]
